Organism: Zavarzinia compransoris. Proteins placed by automatic annotation (unreviewed entries).

Sub-pathway: acetyl-CoA from acetate
Step 1 of 2: acetate kinase (EC 2.7.2.1). Genes: ackA (DKG75_15360, A0A317E371)
  acetate + ATP = acetyl phosphate + ADP [RHEA:11352]

Pathway: acetyl-CoA biosynthesis (metabolic intermediate biosynthesis) in Zavarzinia compransoris.
